L-phenylalanine biosynthesis in Brevibacillus fluminis

Class: Amino-acid biosynthesis. Proteins placed by automatic annotation (unreviewed entries).

Sub-pathway: phenylpyruvate from prephenate
Step 1 of 1: prephenate dehydratase (EC 4.2.1.51). Genes: pheA (EDM56_08805, A0A3M8DT91)
  prephenate + H(+) = 3-phenylpyruvate + CO2 + H2O [RHEA:21648]
